Lysine biosynthesis in Thalassospira alkalitolerans JCM 18968
Subsystem of EMBL GEMs Thalassospira alkalitolerans JCM 18968, a genome-scale metabolic model of Thalassospira alkalitolerans JCM 18968. It holds 3 reactions and 2 genes.
The model file names no subsystems; reactions are grouped by the subsystem or pathway that their identifiers have in BiGG, VMH, KEGG or MetaCyc, so a group may be only a fragment of its pathway.

1. L-2,3,4,5-tetrahydrodipicolinate N2-acetyltransferase, EC 2.3.1.89
   Acetyl-CoA + H2O + 2,3,4,5-Tetrahydrodipicolinate → CoA + N-Acetyl-L-2-amino-6-oxopimelate  (cytosol)
   Genes: WP_085619861.1

2. E N-acetyl-L,L-diaminopimelate aminotransferase, EC 2.6.1.-
   L-Glutamate + N-Acetyl-L-2-amino-6-oxopimelate ⇌ 2-Oxoglutarate + N6-Acetyl-LL-2,6-diaminoheptanedioate  (cytosol)
   Genes: WP_085615439.1

3. N-acetyl-L,L-diaminopimelate deacetylase, EC 3.5.1.47
   H2O + N6-Acetyl-LL-2,6-diaminoheptanedioate ⇌ LL-2,6-Diaminoheptanedioate + Acetate  (cytosol)